Protein biosynthesis > ribosome biogenesis > large ribosomal subunit (LSU) > LSU processome > pre-60S ribosomal subunit nuclear export > export factor (NMD3)
Helianthus annuus, MapMan bin assignment (PLAZA 5.0)

Identifier: 17.1.2.2.2.5
Parent bin: Protein biosynthesis > ribosome biogenesis > large ribosomal subunit (LSU) > LSU processome > pre-60S ribosomal subunit nuclear export

Genes assigned to this bin (3):
- HanXRQChr15g0491751
- HanXRQChr05g0162181
- HanXRQChr16g0529981
